Vegetative structure development

Organism: Chara braunii
Source: Plant Reactome R-CBA-9031670; GO: developmental vegetative growth (GO:0080186)

Inferred computationally, by protein orthology, from the curated rice pathway; names of forms and residue numbers follow that pathway's proteins.

Part of: Growth and developmental processes
Sub-pathways:
- Root structure development

Members (sub-pathways included) (18): CBR_g11887, CBR_g17804, CBR_g20058, CBR_g20386, CBR_g22934, CBR_g23752, CBR_g23753, CBR_g23762, CBR_g28880, CBR_g37710, CBR_g39191, CBR_g45229, CBR_g47958, CBR_g47961, CBR_g49779, CBR_g51021, CBR_g6416, CBR_g6419